Organism: Zostera marina
Source: MapMan bin assignment (PLAZA 5.0)

ETF electron transfer flavoprotein heterodimer (2):
Zosma01g18150, Zosma05g32140

Electron transfer flavoprotein-ubiquinone oxidoreductase (1):
Zosma04g26190

MapMan bin: Amino acid metabolism > degradation > branched-chain amino acid > acyl-CoA dehydrogenase oxidation
Identifier: 4.2.7.8
Parent bin: Amino acid metabolism > degradation > branched-chain amino acid
Child terms with annotated genes: Amino acid metabolism > degradation > branched-chain amino acid > acyl-CoA dehydrogenase oxidation > ETF electron transfer flavoprotein heterodimer (2); Amino acid metabolism > degradation > branched-chain amino acid > acyl-CoA dehydrogenase oxidation > electron transfer flavoprotein-ubiquinone oxidoreductase (ETF-QO) (1)
